Organism: Lotus japonicus
Source: MapMan bin assignment (MapMan store resource 543)

Nicotinamidase (3):
lotjagi2g1v0021600, lotjagi4g1v0039800, lotjagi4g1v0161200

Nicotinate phosphoribosyltransferase (1):
lotjagi4g1v0103900

MapMan bin: Coenzyme metabolism > NAD/NADP biosynthesis > Preiss-Handler salvage pathway
Identifier: 7.9.2
Parent bin: Coenzyme metabolism > NAD/NADP biosynthesis
Child terms with annotated genes: Coenzyme metabolism > NAD/NADP biosynthesis > Preiss-Handler salvage pathway > nicotinamidase (NIC) (3); Coenzyme metabolism > NAD/NADP biosynthesis > Preiss-Handler salvage pathway > nicotinate phosphoribosyltransferase (NAPRT) (1)
